One subsystem of EMBL GEMs Hymenobacter glacialis CCM 8648, a genome-scale metabolic model of Hymenobacter glacialis CCM 8648: 3 reactions and 2 genes.
The model file names no subsystems; reactions are grouped by the subsystem or pathway that their identifiers have in BiGG, VMH, KEGG or MetaCyc, so a group may be only a fragment of its pathway.

reaction | equation | compartment | EC | gene rule | PMID
Fatty acid  CoA ligase  hexadecanoate | ATP + CoA + Hexadecanoate (n-C16:0) => AMP + Palmitoyl-CoA (n-C16:0CoA) + Diphosphate | cytosol | 6.2.1.3 | WP_070733062.1 or WP_094122917.1 | -
Fatty acid  CoA ligase  hexadecenoate | ATP + CoA + Hexadecenoate (n-C16:1) => AMP + Hexadecenoyl-CoA (n-C16:1CoA) + Diphosphate | cytosol | - | WP_094122917.1 | -
Fatty acid  CoA ligase  octadecenoate | ATP + CoA + Octadecenoate (n-C18:1) => AMP + Octadecenoyl-CoA (n-C18:1CoA) + Diphosphate | cytosol | - | WP_094122917.1 | -

Subsystem: Fatty acid activation